Pathway: Wnt signaling pathway - Alexandromys fortis (reed vole)
KEGG pathway mfot04310
Organism: Alexandromys fortis (reed vole) (Eukaryotes > Animals > Mammals > Rodents)
Genes are placed on KEGG's reference pathway by orthology. The organism may not use every step.
Class: Environmental Information Processing > Signal transduction

Wnt proteins are secreted morphogens that are required for basic developmental processes, such as cell-fate specification, progenitor-cell proliferation and the control of asymmetric cell division, in many different species and organs. There are at least three different Wnt pathways: the canonical pathway, the planar cell polarity (PCP) pathway and the Wnt/Ca2+ pathway. In the canonical Wnt pathway, the major effect of Wnt ligand binding to its receptor is the stabilization of cytoplasmic beta-catenin through inhibition of the bea-catenin degradation complex. Beta-catenin is then free to enter the nucleus and activate Wnt-regulated genes through its interaction with TCF (T-cell factor) family transcription factors and concomitant recruitment of coactivators. Planar cell polarity (PCP) signaling leads to the activation of the small GTPases RHOA (RAS homologue gene-family member A) and RAC1, which activate the stress kinase JNK (Jun N-terminal kinase) and ROCK (RHO-associated coiled-coil-containing protein kinase 1) and leads to remodelling of the cytoskeleton and changes in cell adhesion and motility. WNT-Ca2+ signalling is mediated through G proteins and phospholipases and leads to transient increases in cytoplasmic free calcium that subsequently activate the kinase PKC (protein kinase C) and CAMKII (calcium calmodulin mediated kinase II) and the phosphatase calcineurin.

## Interactions and regulation (reference wiring, genes placed by orthology)
- Key: -> activation, -| inhibition, => induced expression, =| repressed expression, --- binding, -+- dissociation, ..> indirect effect, -/- lost interaction, ... state change.
- Rspo1 group (Rspo1, Rspo2, Rspo3, Rspo4) is linked to Lgr4/Lgr5/Lgr6 (relation type not given)
- Rspo1 group -| Rnf43; Znrf3
- Znrf3 -| Fzd2 group (Fzd2, Fzd3, Fzd4, Fzd5, Fzd8, Fzd6, Fzd7, Fzd1, Fzd9, Fzd10)
- Fzd2 group ..> Dvl1/Dvl2/Dvl3
- Dvl1/Dvl2/Dvl3 -| Gsk3b
- Dvl1/Dvl2/Dvl3 --- Csnk2a1 group (Csnk2a1, Csnk2a2, Csnk2b, 126493972 [CSNK2A], 126502100 [CSNK2A])
- Gsk3b --- Frat1/Frat2
- Gsk3b -| Ctnnb1 (phosphorylation)
- Frat1/Frat2 --- Dvl1/Dvl2/Dvl3
- Ctnnb1 -> Tcf7 group (Tcf7, Tcf7l1, Tcf7l2, Lef1)
- Tcf7 group => Myc; Jun; Fosl1; Ccnd1/Ccnd2/Ccnd3; Ppard; Mmp7
- Rnf43 -| Fzd2 group
- Porcn -> Wnt2 group (Wnt2, Wnt2b, Wnt3, Wnt3a, Wnt4, Wnt5b, Wnt5a, Wnt6, Wnt7a, Wnt7b, Wnt8a, Wnt8b, Wnt9b, Wnt9a, Wnt10a, Wnt10b, Wnt11, Wnt16, Wnt1)
- Wnt2 group -> Fzd2 group; Lrp5/Lrp6
- Lrp5/Lrp6 --- Fzd2 group
- Cer1 -| Wnt2 group
- Notum -| Wnt2 group
- Serpinf1 -| Lrp5/Lrp6
- Sfrp1 group (Sfrp1, Sfrp2, Frzb, Sfrp4, Sfrp5) -| Wnt2 group; Fzd2 group
- Cxxc4 -| Dvl1/Dvl2/Dvl3
- Prkacb/Prkaca/126512697 [PKA] --- Psen1
- Prkacb/Prkaca/126512697 [PKA] -| Gsk3b
- Prkacb/Prkaca/126512697 [PKA] phosphorylates Ctnnb1
- Psen1 -> Ctnnb1
- Csnk1a1 --- Axin1/Axin2; Ctnnb1
- Axin1/Axin2 --- Csnk1e; Dvl1/Dvl2/Dvl3; Gsk3b; Apc2/Apc; Ctnnb1
- Apc2/Apc --- Ctnnb1; Dvl1/Dvl2/Dvl3
- Lzts2 -| Ctnnb1
- Map3k7 phosphorylates Nlk
- Nlk -| Tcf7 group (phosphorylation)
- Sirt1 -| Ctnnb1
- 126492843 [CHD8] -| Ctnnb1
- Ruvbl1 --- Tcf7 group; Ctnnb1
- Smad4 -> Tcf7 group
- Crebbp/126492110 [EP300] --- Tcf7 group
- Wif1 -| Wnt2 group
- Dkk2/Dkk1/Dkk4 -| Lrp5/Lrp6
- Sost -| Lrp5/Lrp6
- Bambi -> Lrp5/Lrp6; Fzd2 group (binding/association)
- Bambi -> Dvl1/Dvl2/Dvl3
- Apcdd1l/Apcdd1 -| Wnt2 group; Lrp5/Lrp6
- Nkd1/Nkd2 -> Dvl1/Dvl2/Dvl3
- Nkd1/Nkd2 -| Dvl1/Dvl2/Dvl3
- Dvl1/Dvl2/Dvl3 ..> Rac1/Rac2/Rac3
- Dvl1/Dvl2/Dvl3 --- Vangl2/Vangl1; Prickle2 group (Prickle2, Prickle3, Prickle1, Prickle4)
- Prickle2 group --- Vangl2/Vangl1
- Rac1/Rac2/Rac3 -> Mapk8/Mapk10/Mapk9
- Senp2 group (Senp2, 126499167 [SENP2], 126499330 [SENP2], 126504583 [SENP2]) -| Dvl1/Dvl2/Dvl3
- Tp53 ..> Siah1
- Siah1 --- Cacybp; Ctnnb1
- Cacybp --- Skp1/126503398 [SKP1]
- Skp1/126503398 [SKP1] --- Tbl1x/Tbl1xr1
- Tbl1x/Tbl1xr1 --- Apc2/Apc
- Tbl1x/Tbl1xr1 ubiquitinates Ctnnb1
- Apc2/Apc --- Skp1/126503398 [SKP1]
- Btrc/Fbxw11 ubiquitinates Ctnnb1
- Btrc/Fbxw11 --- Skp1/126503398 [SKP1]
- Skp1/126503398 [SKP1] --- Cul1
- Cul1 --- Rbx1/126501446 [RBX1]
- Ctnnbip1 -| Ctnnb1
- Sox17 -| Tcf7 group
- Ctbp2/Ctbp1 -| Tcf7 group
- Tle3 group (Tle3, Tle7, Tle2, Tle6, Tle4, 126491516 [GRO]) -| Tcf7 group
- Ctnnd2 -| Tcf7 group
- Rhoa group (Rhoa, 126513781 [RHOA], 126500660 [RHOA], 126508779 [RHOA]) ..> Mapk8/Mapk10/Mapk9
- Rhoa group -+- Daam1/Daam2
- Rhoa group -> Rock2
- Daam1/Daam2 --- Dvl1/Dvl2/Dvl3
- Wnt11 -> Fzd2 group
- Fzd2 group --- Gpc4; Ror1/Ror2; Ryk
- Invs --- Dvl1/Dvl2/Dvl3
- Wnt5b/Wnt5a -> Fzd2 group
- Fzd2 group ..> Plcb1 group (Plcb1, Plcb4, Plcb2, Plcb3)
- Plcb1 group is linked to Camk2b group (Camk2b, Camk2d, Camk2a, Camk2g), Ppp3ca group (Ppp3ca, Ppp3cb, Ppp3r1, Ppp3r2) and Prkca/Prkcb/Prkcg via Calcium cation
- Ppp3ca group dephosphorylates Nfatc1 group (Nfatc1, Nfatc2, Nfatc3, Nfatc4)

## Genes
- Porcn (126512874): protein-serine O-palmitoleoyltransferase porcupine isoform X1 [K00181; EC 2.3.1.250]
- Wnt1 (126493761): proto-oncogene Wnt-1 [K03209]
- Wnt2 (126503982): protein Wnt-2 [K00182]
- Wnt2b (126510816): protein Wnt-2b [K00182]
- Wnt3 (126487538): proto-oncogene Wnt-3 [K00312]
- Wnt3a (126514700): protein Wnt-3a [K00312]
- Wnt4 (126509605): protein Wnt-4 [K00408]
- Wnt5b (126505539): protein Wnt-5b [K00444]
- Wnt5a (126511209): protein Wnt-5a isoform X1 [K00444]
- Wnt6 (126492951): protein Wnt-6 isoform X1 [K00445]
- Wnt7a (126512517): protein Wnt-7a isoform X1 [K00572]
- Wnt7b (126493858): protein Wnt-7b [K00572]
- Wnt8a (126497048): protein Wnt-8a [K00714]
- Wnt8b (126503820): protein Wnt-8b isoform X1 [K00714]
- Wnt9b (126487563): protein Wnt-9b [K01064]
- Wnt9a (126514702): protein Wnt-9a isoform X1 [K01064]
- Wnt10a (126492946): protein Wnt-10a [K01357]
- Wnt10b (126493760): protein Wnt-10b [K01357]
- Wnt11 (126508999): protein Wnt-11 isoform X1 [K01384]
- Wnt16 (126503971): protein Wnt-16 [K01558]
- Cer1 (126510759): cerberus [K01645]
- Notum (126500483): palmitoleoyl-protein carboxylesterase NOTUM isoform X1 [K19882; EC 3.1.1.98]
- Wif1 (126515674): wnt inhibitory factor 1 [K01691]
- Sost (126510135): sclerostin [K16834]
- Dkk2 (126507104): dickkopf-related protein 2 [K02165]
- Dkk1 (126511341): dickkopf-related protein 1 [K02165]
- Dkk4 (126504493): dickkopf-related protein 4 [K02165]
- Serpinf1 (126492387): pigment epithelium-derived factor [K19614]
- Sfrp1 (126504383): secreted frizzled-related protein 1 [K02166]
- Sfrp2 (126511592): secreted frizzled-related protein 2 [K02176]
- Frzb (126487943): secreted frizzled-related protein 3 [K25481]
- Sfrp4 (126501715): secreted frizzled-related protein 4 [K02185]
- Sfrp5 (126506222): secreted frizzled-related protein 5 [K02222]
- Rspo1 (126509788): R-spondin-1 [K19471]
- Rspo2 (126513778): R-spondin-2 [K23097]
- Rspo3 (126499122): R-spondin-3 [K23098]
- Rspo4 (126507082): R-spondin-4 isoform X1 [K23099]
- Lgr4 (126490426): leucine-rich repeat-containing G-protein coupled receptor 4 isoform X1 [K04309]
- Lgr5 (126497517): leucine-rich repeat-containing G-protein coupled receptor 5 isoform X1 [K04308]
- Lgr6 (126505115): leucine-rich repeat-containing G-protein coupled receptor 6 [K08399]
- Rnf43 (126510226): E3 ubiquitin-protein ligase RNF43 isoform X1 [K15694; EC 2.3.2.27]
- Znrf3 (126500788): E3 ubiquitin-protein ligase ZNRF3 isoform X1 [K16273; EC 2.3.2.27]
- Fzd7 (126511831): frizzled-7 [K02432]
- Fzd1 (126500079): frizzled-1 [K02432]
- Fzd2 (126510159): frizzled-2 [K02235]
- Fzd3 (126507672): frizzled-3 isoform X1 [K02329]
- Fzd4 (126491515): frizzled-4 [K02354]
- Fzd5 (126508774): frizzled-5 [K02375]
- Fzd8 (126488535): frizzled-8 [K02375]
- Fzd6 (126514250): frizzled-6 [K02376]
- Fzd9 (126492722): frizzled-9 [K02842]
- Fzd10 (126504353): frizzled-10 [K02842]
- Lrp5 (126498647): low-density lipoprotein receptor-related protein 5 [K03068]
- Lrp6 (126489178): low-density lipoprotein receptor-related protein 6 [K03068]
- Bambi (126507804): BMP and activin membrane-bound inhibitor homolog [K10162]
- Apcdd1l (126508006): protein APCDD1-like [K25812]
- Apcdd1 (126511082): protein APCDD1 [K25812]
- Csnk1e (126515770): casein kinase I isoform X1 [K08960; EC 2.7.11.1]
- Ccdc88c (126507205): protein Daple isoform X1 [K25811]
- Dvl1 (126493180): segment polarity protein dishevelled homolog DVL-1 isoform X1 [K02353]
- Dvl2 (126513896): segment polarity protein dishevelled homolog DVL-2 isoform X1 [K02353]
- Dvl3 (126504214): segment polarity protein dishevelled homolog DVL-3 isoform X1 [K02353]
- Frat1 (126504573): proto-oncogene FRAT1 [K03069]
- Frat2 (126504586): GSK-3-binding protein FRAT2 [K03096]
- Csnk2a1 (126506909): LOW QUALITY PROTEIN: casein kinase II subunit alpha [K03097; EC 2.7.11.1]
- 126493972: casein kinase II subunit alpha'-like [K03097; EC 2.7.11.1]
- 126502100: LOW QUALITY PROTEIN: casein kinase II subunit alpha-like [K03097; EC 2.7.11.1]
- Csnk2a2 (126502763): casein kinase II subunit alpha' isoform X1 [K03097; EC 2.7.11.1]
- Csnk2b (126494870): casein kinase II subunit beta [K03115]
- Nkd1 (126487153): protein naked cuticle homolog 1 isoform X1 [K03213]
- Nkd2 (126503719): protein naked cuticle homolog 2 [K03213]
- Cxxc4 (126490930): CXXC-type zinc finger protein 4 isoform X1 [K03344]
- 126499167: sentrin-specific protease 2-like [K03345; EC 3.4.22.68]
- 126499330: sentrin-specific protease 2-like [K03345; EC 3.4.22.68]
- Senp2 (126504205): sentrin-specific protease 2 isoform X1 [K03345; EC 3.4.22.68]
- 126504583: sentrin-specific protease 2-like [K03345; EC 3.4.22.68]
- Gsk3b (126505874): glycogen synthase kinase-3 beta [K03083; EC 2.7.11.26]
- Ctnnb1 (126501053): catenin beta-1 [K02105]
- Axin1 (126496629): axin-1 isoform X1 [K02157]
- Axin2 (126514995): axin-2 [K04385]
- Apc2 (126489265): adenomatous polyposis coli protein 2 [K02085]
- Apc (126497105): adenomatous polyposis coli protein isoform X1 [K02085]
- Csnk1a1 (126511127): casein kinase I isoform X1 [K08957; EC 2.7.11.1]
- Tcf7 (126510979): transcription factor 7 isoform X1 [K02620]
- Tcf7l1 (126493279): transcription factor 7-like 1 isoform X1 [K04490]
- Tcf7l2 (126505923): transcription factor 7-like 2 isoform X1 [K04491]
- Lef1 (126509833): lymphoid enhancer-binding factor 1 isoform X1 [K04492]
- Lzts2 (126504395): leucine zipper putative tumor suppressor 2 [K26471]
- Ctnnbip1 (126508238): beta-catenin-interacting protein 1 [K04493]
- Cby1 (126515844): protein chibby homolog 1 [K23402]
- 126492843: chromodomain-helicase-DNA-binding protein 8 isoform X1 [K04494; EC 5.6.2.-]
- Mcc (126505995): colorectal mutant cancer protein isoform X1 [K26734]
- Sirt1 (126500845): NAD-dependent protein deacetylase sirtuin-1 isoform X1 [K11411; EC 2.3.1.286]
- Sox17 (126515776): transcription factor SOX-17 [K04495]
- Ctbp2 (126498923): C-terminal-binding protein 2 isoform X1 [K04496; EC 1.1.1.428]
- Ctbp1 (126500956): C-terminal-binding protein 1 isoform X1 [K04496; EC 1.1.1.428]
- 126491516: transducin-like enhancer protein 1 isoform X1 [K04497]
- Tle3 (126507481): transducin-like enhancer protein 3 isoform X1 [K04497]
- Tle7 (126502505): LOW QUALITY PROTEIN: transducin-like enhancer protein 7 [K04497]
- Tle2 (126489281): transducin-like enhancer protein 2 isoform X1 [K04497]
- Tle6 (126489363): transducin-like enhancer protein 6 [K04497]
- Tle4 (126511479): transducin-like enhancer protein 4 isoform X1 [K04497]
- Ctnnd2 (126503292): catenin delta-2 [K23491]
- 126492110: histone acetyltransferase p300 [K04498; EC 2.3.1.48]
- Crebbp (126492263): CREB-binding protein isoform X1 [K04498; EC 2.3.1.48]
- Ruvbl1 (126515613): ruvB-like 1 [K04499; EC 5.6.2.4]
- Smad4 (126507371): mothers against decapentaplegic homolog 4 isoform X1 [K04501]
- Smad3 (126507403): mothers against decapentaplegic homolog 3 isoform X1 [K23605]
- Map3k7 (126503643): mitogen-activated protein kinase kinase kinase 7 isoform X1 [K04427; EC 2.7.11.25]
- Nlk (126492313): serine/threonine-protein kinase NLK [K04468; EC 2.7.11.24]
- Myc (126503554): myc proto-oncogene protein [K04377]
- Jun (126497948): transcription factor Jun [K04448]
- Fosl1 (126498865): fos-related antigen 1 [K04502]
- Ccnd1 (126498427): G1/S-specific cyclin-D1 [K04503]
- Ccnd2 (126488490): G1/S-specific cyclin-D2 [K10151]
- Ccnd3 (126488908): G1/S-specific cyclin-D3 [K10152]
- Ccn4 (126503563): CCN family member 4 isoform X1 [K22471]
- Ppard (126498834): peroxisome proliferator-activated receptor delta isoform X1 [K04504]
- Mmp7 (126513707): matrilysin [K01397; EC 3.4.24.23]
- Psen1 (126515147): presenilin-1 [K04505; EC 3.4.23.-]
- Prkacb (126512376): cAMP-dependent protein kinase catalytic subunit beta isoform X1 [K04345; EC 2.7.11.11]
- 126512697: cAMP-dependent protein kinase catalytic subunit alpha-like [K04345; EC 2.7.11.11]
- Prkaca (126487741): cAMP-dependent protein kinase catalytic subunit alpha [K04345; EC 2.7.11.11]
- Tp53 (126513928): cellular tumor antigen p53 isoform X1 [K04451]
- Siah1 (126487802): E3 ubiquitin-protein ligase SIAH1 isoform X1 [K04506; EC 2.3.2.27]
- Cacybp (126497399): calcyclin-binding protein [K04507]
- 126503398: LOW QUALITY PROTEIN: S-phase kinase-associated protein 1-like [K03094]
- Skp1 (126510984): S-phase kinase-associated protein 1 [K03094]
- Tbl1x (126492135): F-box-like/WD repeat-containing protein TBL1X isoform X1 [K04508]
- Tbl1xr1 (126490662): F-box-like/WD repeat-containing protein TBL1XR1 [K04508]
- Btrc (126504817): F-box/WD repeat-containing protein 1A isoform X1 [K03362]
- Fbxw11 (126491292): F-box/WD repeat-containing protein 11 isoform X1 [K03362]
- Cul1 (126515064): cullin-1 [K03347]
- Rbx1 (126492120): E3 ubiquitin-protein ligase RBX1 [K03868; EC 2.3.2.32]
- 126501446: E3 ubiquitin-protein ligase RBX1-like [K03868; EC 2.3.2.32]
- Gpc4 (126488285): glypican-4 [K08110]
- Ror1 (126498020): inactive tyrosine-protein kinase transmembrane receptor ROR1 isoform X1 [K05122; EC 2.7.10.1]
- Ror2 (126502678): tyrosine-protein kinase transmembrane receptor ROR2 [K05123; EC 2.7.10.1]
- Ryk (126500009): tyrosine-protein kinase RYK isoform X1 [K05128; EC 2.7.10.1]
- Vangl2 (126502227): vang-like protein 2 [K04510]
- Vangl1 (126510833): vang-like protein 1 [K04510]
- Prickle2 (126512451): prickle-like protein 2 isoform X1 [K04511]
- Prickle3 (126512905): prickle planar cell polarity protein 3 isoform X1 [K04511]
- Prickle1 (126492866): prickle-like protein 1 [K04511]
- Prickle4 (126488912): prickle-like protein 4 isoform X1 [K04511]
- Invs (126509801): inversin isoform X1 [K19626]
- Daam1 (126508360): disheveled-associated activator of morphogenesis 1 [K04512]
- Daam2 (126515438): LOW QUALITY PROTEIN: disheveled-associated activator of morphogenesis 2 [K04512]
- Rhoa (126499773): transforming protein RhoA [K04513]
- 126513781: transforming protein RhoA-like isoform X1 [K04513]
- 126500660: transforming protein RhoA isoform X1 [K04513]
- 126508779: transforming protein RhoA-like [K04513]
- Rock2 (126501334): rho-associated protein kinase 2 isoform X1 [K17388; EC 2.7.11.39]
- Rac1 (126489822): ras-related C3 botulinum toxin substrate 1 isoform X1 [K04392]
- Rac2 (126515814): Ras-related C3 botulinum toxin substrate 2 [K07860]
- Rac3 (126500329): Ras-related C3 botulinum toxin substrate 3 [K07861]
- Mapk8 (126500615): mitogen-activated protein kinase 8 isoform X1 [K04440; EC 2.7.11.24]
- Mapk10 (126509741): mitogen-activated protein kinase 10 isoform X1 [K04440; EC 2.7.11.24]
- Mapk9 (126511413): mitogen-activated protein kinase 9 isoform X1 [K04440; EC 2.7.11.24]
- Plcb1 (126494829): 1-phosphatidylinositol 4,5-bisphosphate phosphodiesterase beta-1 isoform X1 [K05858; EC 3.1.4.11]
- Plcb4 (126496688): 1-phosphatidylinositol 4,5-bisphosphate phosphodiesterase beta-4 isoform X1 [K05858; EC 3.1.4.11]
- Plcb2 (126496753): 1-phosphatidylinositol 4,5-bisphosphate phosphodiesterase beta-2 isoform X1 [K05858; EC 3.1.4.11]
- Plcb3 (126498359): 1-phosphatidylinositol 4,5-bisphosphate phosphodiesterase beta-3 [K05858; EC 3.1.4.11]
- Camk2b (126500968): calcium/calmodulin-dependent protein kinase type II subunit beta isoform X1 [K04515; EC 2.7.11.17]
- Camk2d (126501684): calcium/calmodulin-dependent protein kinase type II subunit delta isoform X1 [K04515; EC 2.7.11.17]
- Camk2a (126511114): calcium/calmodulin-dependent protein kinase type II subunit alpha isoform X1 [K04515; EC 2.7.11.17]
- Camk2g (126491386): calcium/calmodulin-dependent protein kinase type II subunit gamma isoform X1 [K04515; EC 2.7.11.17]
- Ppp3ca (126491266): protein phosphatase 3 catalytic subunit alpha [K04348; EC 3.1.3.16]
- Ppp3cb (126491367): serine/threonine-protein phosphatase 2B catalytic subunit beta isoform isoform X1 [K04348; EC 3.1.3.16]
- Ppp3r1 (126500819): serine/threonine-protein phosphatase 2B regulatory subunit [K06268]
- Ppp3r2 (126509907): serine/threonine-protein phosphatase 2B regulatory subunit [K06268]
- Prkca (126514970): protein kinase C alpha type [K02677; EC 2.7.11.13]
- Prkcb (126502354): protein kinase C beta type isoform X1 [K19662; EC 2.7.11.13]
- Prkcg (126493096): protein kinase C gamma type [K19663; EC 2.7.11.13]
- Nfatc1 (126515387): nuclear factor of activated T-cells, cytoplasmic 1 isoform X1 [K04446]
- Nfatc2 (126487431): nuclear factor of activated T-cells, cytoplasmic 2 isoform X1 [K17332]
- Nfatc3 (126502736): nuclear factor of activated T-cells, cytoplasmic 3 isoform X1 [K17333]
- Nfatc4 (126490896): nuclear factor of activated T-cells, cytoplasmic 4 [K17334]

## Compounds on the reference map, across all species
Calcium cation

## Related pathways
- MAPK signaling pathway; Cell cycle; p53 signaling pathway; Ubiquitin mediated proteolysis; TGF-beta signaling pathway; Focal adhesion; Adherens junction; Alzheimer disease
